One subsystem of EMBL GEMs Pacificimonas flava JLT2015, a genome-scale metabolic model of Pacificimonas flava JLT2015: 12 reactions and 8 genes.
The model file names no subsystems; reactions are grouped by the subsystem or pathway that their identifiers have in BiGG, VMH, KEGG or MetaCyc, so a group may be only a fragment of its pathway.

1. Murein D,D-carboxypeptidase (murein5p3p) (periplasm), EC 3.4.16.4
   H2O + Two linked disacharide pentapeptide and tripeptide murein units (uncrosslinked, middle of chain) -> D-Alanine + Two linked disacharide tetrapeptide and tripeptide murein units (uncrosslinked, middle of chain)  (periplasm)
   Genes: WP_008599927.1 or WP_038281628.1

2. Murein L,D-carboxypeptidase (murein4p3p) (periplasm), EC 3.4.17.13
   H2O + Two linked disacharide tetrapeptide and tripeptide murein units (uncrosslinked, middle of chain) -> D-Alanine + Two linked disacharide tripeptide murein units (uncrosslinked, middle of chain)  (periplasm)

3. Murein polymerizing transglycosylase
   2 Undecaprenyl-diphospho-N-acetylmuramoyl-(N-acetylglucosamine)-L-ala-D-glu-meso-2,6-diaminopimeloyl-D-ala-D-ala [cytosol] -> 2 H+ [cytosol] + 2 Undecaprenyl diphosphate [cytosol] + Two linked disacharide pentapeptide murein units (uncrosslinked, middle of chain) [periplasm]
   Genes: WP_008601555.1 or WP_008602497.1 or WP_008603269.1 or WP_008603552.1 or (WP_008600135.1 and WP_008601555.1)

4. Murein crosslinking transpeptidase 1A:(A2pm->D-ala) (periplasm)
   Two linked disacharide pentapeptide murein units (uncrosslinked, middle of chain) -> D-Alanine + Two disacharide linked murein units, pentapeptide crosslinked tetrapeptide (A2pm->D-ala) (middle of chain)  (periplasm)
   Genes: WP_008601555.1 or WP_008603533.1

5. Murein D,D-carboxypeptidase (murein5px4p) (periplasm), EC 3.4.16.4
   H2O + Two disacharide linked murein units, pentapeptide crosslinked tetrapeptide (A2pm->D-ala) (middle of chain) -> D-Alanine + Two disacharide linked murein units, tetrapeptide corsslinked tetrapeptide (A2pm->D-ala) (middle of chain)  (periplasm)
   Genes: WP_008599927.1 or WP_038281628.1

6. Murein crosslinking transpeptidase 1B:(A2pm->A2pm) (periplasm)
   Two linked disacharide pentapeptide murein units (uncrosslinked, middle of chain) -> D-Alanyl-D-alanine + Two disacharide linked murein units, pentapeptide corsslinked tripeptide (A2pm->A2pm) (middle of chain)  (periplasm)
   Genes: WP_008601555.1 or WP_008603533.1

7. Murein D,D-carboxypeptidase (murein5p5p) (periplasm), EC 3.4.16.4
   H2O + Two linked disacharide pentapeptide murein units (uncrosslinked, middle of chain) -> D-Alanine + Two linked disacharide pentapeptide and tetrapeptide murein units (uncrosslinked, middle of chain)  (periplasm)
   Genes: WP_008599927.1 or WP_038281628.1

8. Murein D,D-carboxypeptidase (murein5p4p) (periplasm), EC 3.4.16.4
   H2O + Two linked disacharide pentapeptide and tetrapeptide murein units (uncrosslinked, middle of chain) -> D-Alanine + Two linked disacharide tetrapeptide murein units (uncrosslinked, middle of chain)  (periplasm)
   Genes: WP_008599927.1 or WP_038281628.1

9. Murein L,D-carboxypeptidase (murein4p4p) (periplasm), EC 3.4.17.13
   H2O + Two linked disacharide tetrapeptide murein units (uncrosslinked, middle of chain) -> D-Alanine + Two linked disacharide tetrapeptide and tripeptide murein units (uncrosslinked, middle of chain)  (periplasm)

10. Murein polymerizing transglycosylase 2 (three linked units)
   Undecaprenyl-diphospho-N-acetylmuramoyl-(N-acetylglucosamine)-L-ala-D-glu-meso-2,6-diaminopimeloyl-D-ala-D-ala [cytosol] + Two linked disacharide pentapeptide murein units (uncrosslinked, middle of chain) [periplasm] -> H+ [cytosol] + Undecaprenyl diphosphate [cytosol] + Three linked disacharide pentapeptide murein units (uncrosslinked, middle of chain) [periplasm]
   Genes: WP_008601555.1 or (WP_008600135.1 and WP_008601555.1)

11. Murein crosslinking transpeptidase 1A:(A2pm->D-ala) (periplasm)
   Three linked disacharide pentapeptide murein units (uncrosslinked, middle of chain) -> 2 D-Alanine + Three disacharide linked murein units (pentapeptide crosslinked tetrapeptide (A2pm->D-ala) tetrapeptide corsslinked tetrapeptide (A2pm->D-ala)) (middle of chain)  (periplasm)
   Genes: WP_008601555.1 or WP_008603533.1

12. Murein D,D-carboxypeptidase (murein5px4px4p) (periplasm), EC 3.4.16.4
   H2O + Three disacharide linked murein units (pentapeptide crosslinked tetrapeptide (A2pm->D-ala) tetrapeptide corsslinked tetrapeptide (A2pm->D-ala)) (middle of chain) -> D-Alanine + Three disacharide linked murein units (tetrapeptide crosslinked tetrapeptide (A2pm->D-ala) & tetrapeptide corsslinked tetrapeptide (A2pm->D-ala)) (middle of chain)  (periplasm)
   Genes: WP_008599927.1 or WP_038281628.1

Genes: WP_008601555.1, WP_008603533.1, WP_008599927.1, WP_038281628.1, WP_008602497.1, WP_008603269.1, WP_008603552.1, WP_008600135.1

Subsystem: Murein Biosynthesis